Guanine degradation in Naja naja

Class: Purine metabolism. Proteins placed by automatic annotation (unreviewed entries).

Other members. Genes: GDA (A0A8C6X9J0)
